Urate degradation in Cephalotus follicularis

Class: Purine metabolism. Proteins placed by automatic annotation (unreviewed entries).

Sub-pathway: (S)-allantoin from urate
Step 1 of 3: factor independent urate hydroxylase (EC 1.7.3.3). Genes: CFOL_v3_07606 (A0A1Q3B7V8)
  urate + O2 + H2O = 5-hydroxyisourate + H2O2 [RHEA:21368]
